A KEGG organism pathway
Organism: Stenella coeruleoalba (striped dolphin)
Projected from a reference pathway through KEGG orthologs, so not all of it need apply to this organism.
Only part of this genome's gene assignments is listed here.

Reactions:
Capecitabine (JAN/USP/INN) => 5'-Deoxy-5-fluorocytidine. Capecitabine + H2O <=> 5'-Deoxy-5-fluorocytidine + 1-Pentanol + CO2 (R08220, EC 3.1.1.1). Catalysed by carboxylesterase 1: ACYUVP_003534 (307178261).
5'-Deoxy-5-fluorocytidine => Doxifluridine (JP19/INN). 5'-Deoxy-5-fluorocytidine + H2O <=> 5'-Deoxy-5-fluorouridine + Ammonia (R08221, EC 3.5.4.5). Catalysed by cytidine deaminase: CDA (307191851).
Fluorouracil (JP19/USP/INN) => 5,6-Dihydro-5-fluorouracil. 5-FU + NADPH + H+ <=> 5,6-Dihydro-5-fluorouracil + NADP+ (R08226, EC 1.3.1.2). Catalysed by dihydropyrimidine dehydrogenase (NADP+): DPYD (307188622).
alpha-Fluoro-beta-ureidopropionic acid => alpha-Fluoro-beta-alanine. alpha-Fluoro-beta-ureidopropionic acid + H2O <=> alpha-Fluoro-beta-alanine + CO2 + Ammonia (R08228, EC 3.5.1.6). Catalysed by beta-ureidopropionase: UPB1 (307197220).
Fluorouracil (JP19/USP/INN) <=> 5-Fluorouridine. 5-FU + alpha-D-Ribose 1-phosphate <=> 5-Fluorouridine + Orthophosphate (R08229, EC 2.4.2.3). Catalysed by uridine phosphorylase: UPP2 (307188288), UPP1 (307191614).
5-Fluorouridine => 5-Fluorouridine monophosphate. 5-Fluorouridine + ATP <=> 5-Fluorouridine monophosphate + ADP (R08232, EC 2.7.1.48). Catalysed by uridine kinase: UCK1 (307188570), UCK2 (307198617), UCKL1 (307198975).
5-Fluorouridine monophosphate => 5-Fluorouridine diphosphate. ATP + 5-Fluorouridine monophosphate <=> ADP + 5-Fluorouridine diphosphate (R11891, EC 2.7.4.14). Catalysed by UMP-CMP kinase: CMPK1 (307182134).
5-Fluorouridine diphosphate => 5-Fluorodeoxyuridine diphosphate. 5-Fluorodeoxyuridine diphosphate + Thioredoxin disulfide + H2O <=> 5-Fluorouridine diphosphate + Thioredoxin (R11893, EC 1.17.4.1). Catalysed by ribonucleoside-diphosphate reductase subunit M2: RRM2B (307176081).
5-Fluorodeoxyuridine monophosphate => 5-Fluorodeoxyuridine diphosphate. ATP + 5-Fluorodeoxyuridine monophosphate <=> ADP + 5-Fluorodeoxyuridine diphosphate (R11892, EC 2.7.4.14). Catalysed by UMP-CMP kinase: CMPK1.
Floxuridine (USP/INN) => 5-Fluorodeoxyuridine monophosphate. 5-Fluorodeoxyuridine + ATP <=> 5-Fluorodeoxyuridine monophosphate + ADP (R08233, EC 2.7.1.21). Catalysed by thymidine kinase: TK1 (307177700), TK2 (307178584).
Mercaptopurine (INN) => 6-Methylmercaptopurine. 6-Mercaptopurine + S-Adenosyl-L-methionine <=> 6-Methylmercaptopurine + S-Adenosyl-L-homocysteine (R08236, EC 2.1.1.67). Catalysed by thiopurine S-methyltransferase: TPMT (307193215).
6-Methylmercaptopurine => 6-Methylthiopurine 5'-monophosphate ribonucleotide. 6-Methylmercaptopurine + 5-Phospho-alpha-D-ribose 1-diphosphate <=> 6-Methylthiopurine 5'-monophosphate ribonucleotide + Diphosphate (R08238, EC 2.4.2.8). Catalysed by hypoxanthine phosphoribosyltransferase: ACYUVP_012583 (307187310), ACYUVP_013441 (307188168).
Mercaptopurine (INN) => 6-Thioinosine-5'-monophosphate. 6-Mercaptopurine + 5-Phospho-alpha-D-ribose 1-diphosphate <=> 6-Thioinosine-5'-monophosphate + Diphosphate (R08237, EC 2.4.2.8). Catalysed by hypoxanthine phosphoribosyltransferase: ACYUVP_012583, ACYUVP_013441.
6-Thioinosine-5'-monophosphate => 6-Methylthiopurine 5'-monophosphate ribonucleotide. 6-Thioinosine-5'-monophosphate + S-Adenosyl-L-methionine <=> 6-Methylthiopurine 5'-monophosphate ribonucleotide + S-Adenosyl-L-homocysteine (R08239, EC 2.1.1.67). Catalysed by thiopurine S-methyltransferase: TPMT.
6-Thioxanthine 5'-monophosphate => 6-Thioguanosine monophosphate. 6-Thioxanthine 5'-monophosphate + ATP + L-Glutamine + H2O <=> 6-Thioguanosine monophosphate + AMP + Diphosphate + L-Glutamate (R08244, EC 6.3.5.2). Catalysed by GMP synthase (glutamine-hydrolysing): GMPS (307186286).
6-Thioguanosine monophosphate => 6-Methylthioguanosine monophosphate. 6-Thioguanosine monophosphate + S-Adenosyl-L-methionine <=> 6-Methylthioguanosine monophosphate + S-Adenosyl-L-homocysteine (R08246, EC 2.1.1.67). Catalysed by thiopurine S-methyltransferase: TPMT.
Tioguanine (INN) => 6-Thioguanosine monophosphate. Thioguanine + 5-Phospho-alpha-D-ribose 1-diphosphate <=> 6-Thioguanosine monophosphate + Diphosphate (R08245, EC 2.4.2.8). Catalysed by hypoxanthine phosphoribosyltransferase: ACYUVP_012583, ACYUVP_013441.
Isoniazid (JP19/USP/INN) => N-Acetylisoniazid. Acetyl-CoA + Isoniazid <=> CoA + N-Acetylisoniazid (R08248, EC 2.3.1.5). Catalysed by arylamine N-acetyltransferase: ACYUVP_004869 (307179596).
N-Acetylisoniazid => Isonicotinic acid + Acetylhydrazine. N-Acetylisoniazid + H2O <=> Acetylhydrazine + Isonicotinic acid (R08249, EC 3.1.1.1). Catalysed by carboxylesterase 1: ACYUVP_003534.
Acetylhydrazine => N,N'-Diacetylhydrazine. Acetyl-CoA + Acetylhydrazine <=> CoA + N,N'-Diacetylhydrazine (R08250, EC 2.3.1.5). Catalysed by arylamine N-acetyltransferase: ACYUVP_004869.
Hydrazine => Acetylhydrazine. Acetyl-CoA + Hydrazine <=> CoA + Acetylhydrazine (R11902, EC 2.3.1.5). Catalysed by arylamine N-acetyltransferase: ACYUVP_004869.
Isoniazid (JP19/USP/INN) => Hydrazine + Isonicotinic acid. Isoniazid + H2O <=> Isonicotinic acid + Hydrazine (R08251, EC 3.1.1.1). Catalysed by carboxylesterase 1: ACYUVP_003534.
Irinotecan (INN) => SN-38. Irinotecan + H2O <=> SN-38 + 1,4'-Bipiperidine-1'-carboxylic acid (R08255, EC 3.1.1.1). Catalysed by carboxylesterase 1: ACYUVP_003534.
SN38 glucuronide => SN-38. SN38 glucuronide + H2O <=> SN-38 + D-Glucuronate (R08260, EC 3.2.1.31). Catalysed by beta-glucuronidase: GUSB (307198635).
NPC => SN-38. NPC + H2O <=> SN-38 + 4-Amino-1-piperidinecarboxylic acid (R08258, EC 3.1.1.1). Catalysed by carboxylesterase 1: ACYUVP_003534.

Name of this pathway: Drug metabolism - other enzymes - Stenella coeruleoalba (striped dolphin)
KEGG pathway scoo00983
Class: Metabolism > Xenobiotics biodegradation and metabolism
